Protein translocation > peroxisome
Chara braunii, MapMan bin assignment (PLAZA 5.0)

Identifier: 23.4
Parent bin: Protein translocation
Child terms with annotated genes: Protein translocation > peroxisome > importomer translocation system (16); Protein translocation > peroxisome > PEX19 insertion system (3)

Protein translocation > peroxisome > importomer translocation system (16):
CBR_g960, CBR_g36373, CBR_g50916, CBR_g23503, CBR_g45681, CBR_g3508, CBR_g38951, CBR_g51833, CBR_g22069, CBR_g10793, CBR_g34477, CBR_g3506, CBR_g8074, CBR_g56902, CBR_g10797, CBR_g50337

Protein translocation > peroxisome > PEX19 insertion system (3):
CBR_g22421 CBR_g3181 CBR_g38112
